Organism: Erwinia tasmaniensis Et1/99. Proteins placed by automatic annotation (unreviewed entries).

Sub-pathway: L-tryptophan from chorismate
Step 1 of 5: anthranilate synthase (EC 4.1.3.27). Genes: trpE (ETA_16040, B2VKT6)
  chorismate + L-glutamine = anthranilate + pyruvate + L-glutamate + H(+) [RHEA:21732]
Step 4 of 5: indole-3-glycerol-phosphate synthase (EC 4.1.1.48); phosphoribosylanthranilate isomerase (EC 5.3.1.24). Genes: trpC (ETA_16010, B2VKT3)
  1-(2-carboxyphenylamino)-1-deoxy-D-ribulose 5-phosphate + H(+) = (1S,2R)-1-C-(indol-3-yl)glycerol 3-phosphate + CO2 + H2O [RHEA:23476]
  N-(5-phospho-beta-D-ribosyl)anthranilate = 1-(2-carboxyphenylamino)-1-deoxy-D-ribulose 5-phosphate [RHEA:21540]

Pathway: L-tryptophan biosynthesis (amino-acid biosynthesis) in Erwinia tasmaniensis Et1/99.
